A KEGG organism pathway
Organism: Atta cephalotes (leaf cutting ant) (Eukaryotes > Animals > Insects > Hymenoptera)
Derived from the reference map by orthology, which does not show that the pathway is active here.

[Reaction sequence 1 (genes listed for only part of it)]
1. UDP-glucose <=> UDP-glucuronate. UDP-glucose + H2O + 2 NAD+ <=> UDP-glucuronate + 2 NADH + 2 H+ (R00286, EC 1.1.1.22). Catalysed by UDPglucose 6-dehydrogenase: sgl (105627279).
2. UDP-glucuronate <=> beta-D-Glucuronoside. UDP-glucuronate + ROH <=> UDP + beta-D-Glucuronoside (R01383, EC 2.4.1.17). Catalysed by glucuronosyltransferase: 105625600, 105621545, 105622512, 105625775, 105625777, 105623142, 105617951, 105619380, 105626657.
3. beta-D-Glucuronoside => D-Glucuronate. H2O + beta-D-Glucuronoside <=> D-Glucuronate + Alcohol (R01478, EC 3.2.1.31). Catalysed by beta-glucuronidase: 105619129.
4. D-Glucuronate <=> L-Gulonate. L-Gulonate + NADP+ <=> D-Glucuronate + NADPH + H+ (R01481, EC 1.1.1.2). Catalysed by alcohol dehydrogenase (NADP+): 105617563, 105617568.
5. L-Gulonate <=> 3-Dehydro-L-gulonate. L-Gulonate + NAD+ <=> 3-Dehydro-L-gulonate + NADH + H+ (R02640, EC 1.1.1.45). Catalysed by L-gulonate 3-dehydrogenase: Had1 (105622538).
6. 3-Dehydro-L-gulonate <=> L-Xylulose. Reaction R01905. No gene is listed for this step.
7. L-Xylulose <=> Xylitol. Xylitol + NADP+ <=> L-Xylulose + NADPH + H+ (R01904, EC 1.1.1.10). Catalysed by L-xylulose reductase: 105624183.
8. Xylitol <=> D-Xylulose. Xylitol + NAD+ <=> D-Xylulose + NADH + H+ (R01896, EC 1.1.1.14). Catalysed by L-iditol 2-dehydrogenase: 105619020.
9. D-Xylulose <=> D-Xylulose 5-phosphate. ATP + D-Xylulose <=> ADP + D-Xylulose 5-phosphate (R01639, EC 2.7.1.17). Catalysed by xylulokinase: 105621558, 105625435.

[Further reactions]
D-Glucose 1-phosphate => UDP-glucose. UTP + D-Glucose 1-phosphate <=> Diphosphate + UDP-glucose (R00289, EC 2.7.7.9). Catalysed by UTP--glucose-1-phosphate uridylyltransferase: UGP (105619681).
D-Xylose => D-Xylonolactone. D-Xylose + NADP+ <=> D-Xylonolactone + NADPH + H+ (R01430, EC 1.1.1.179). Catalysed by dihydrodiol dehydrogenase / D-xylose 1-dehydrogenase (NADP): 105622679.
D-Ribulose 5-phosphate <=> D-Xylulose 5-phosphate (R01529, EC 5.1.3.1). Catalysed by ribulose-phosphate 3-epimerase: Rpe (105626239).
D-Ribulose <=> D-Ribulose 5-phosphate. ATP + D-Ribulose <=> ADP + D-Ribulose 5-phosphate (R01526, EC 2.7.1.47). Catalysed by D-ribulokinase: 105618372.

This pathway is Pentose and glucuronate interconversions - Atta cephalotes (leaf cutting ant).
KEGG pathway acep00040
Class: Metabolism > Carbohydrate metabolism

[Modules complete in this genome]
Glucuronate pathway (uronate pathway) (M00014)
